Organism: Leptospira ryugenii. Proteins placed by automatic annotation (unreviewed entries).

Sub-pathway: AMP from ADP
Step 1 of 1: adenylate kinase (EC 2.7.4.3). Genes: adk (LPTSP4_04080, A0A2P2DWB2)
  AMP + ATP = 2 ADP [RHEA:12973]

Sub-pathway: AMP from adenine
Step 1 of 1: adenine phosphoribosyltransferase (EC 2.4.2.7). Genes: apt (LPTSP4_33580, A0A2P2E4K9)
  AMP + diphosphate = 5-phospho-alpha-D-ribose 1-diphosphate + adenine [RHEA:16609]

Pathway: AMP biosynthesis via salvage pathway (purine metabolism) in Leptospira ryugenii.
